MapMan bin: Protein translocation > nucleus > nucleocytoplasmic transport > cargo receptor activities
Species: Aegilops tauschii
Database: MapMan bin assignment (PLAZA 5.0)
Identifier: 23.5.1.2
Parent bin: Protein translocation > nucleus > nucleocytoplasmic transport
Child terms with annotated genes: Protein translocation > nucleus > nucleocytoplasmic transport > cargo receptor activities > import karyopherin (IMPA) (4); Protein translocation > nucleus > nucleocytoplasmic transport > cargo receptor activities > export karyopherin (XPO2) (1); Protein translocation > nucleus > nucleocytoplasmic transport > cargo receptor activities > export karyopherin (XPO3/XPOT) (1); Protein translocation > nucleus > nucleocytoplasmic transport > cargo receptor activities > transport karyopherin (XPO4) (1); Protein translocation > nucleus > nucleocytoplasmic transport > cargo receptor activities > transport karyopherin (XPO5) (1); Protein translocation > nucleus > nucleocytoplasmic transport > cargo receptor activities > export karyopherin (XPO7) (1); Protein translocation > nucleus > nucleocytoplasmic transport > cargo receptor activities > transport karyopherin (TNPO3) (2); Protein translocation > nucleus > nucleocytoplasmic transport > cargo receptor activities > transport karyopherin (PLANTKAP) (1); Protein translocation > nucleus > nucleocytoplasmic transport > cargo receptor activities > import karyopherin (IMB1) (7); Protein translocation > nucleus > nucleocytoplasmic transport > cargo receptor activities > import karyopherin (IMB2) (1); Protein translocation > nucleus > nucleocytoplasmic transport > cargo receptor activities > import karyopherin (IMB3) (2); Protein translocation > nucleus > nucleocytoplasmic transport > cargo receptor activities > import karyopherin (IMB4) (1); Protein translocation > nucleus > nucleocytoplasmic transport > cargo receptor activities > import karyopherin (IMB5) (1); Protein translocation > nucleus > nucleocytoplasmic transport > cargo receptor activities > import karyopherin (KA120) (1); Protein translocation > nucleus > nucleocytoplasmic transport > cargo receptor activities > import karyopherin (SAD2/EMA1) (1); Protein translocation > nucleus > nucleocytoplasmic transport > cargo receptor activities > export karyopherin (XPO1) (1)

Protein translocation > nucleus > nucleocytoplasmic transport > cargo receptor activities > import karyopherin (IMPA) (4):
AET2Gv20193300, AET3Gv20394500, AET3Gv20293400, AET1Gv20253500

Protein translocation > nucleus > nucleocytoplasmic transport > cargo receptor activities > export karyopherin (XPO2) (1):
- AET3Gv20360300

Protein translocation > nucleus > nucleocytoplasmic transport > cargo receptor activities > export karyopherin (XPO3/XPOT) (1):
- AET2Gv20356000

Protein translocation > nucleus > nucleocytoplasmic transport > cargo receptor activities > transport karyopherin (XPO4) (1):
- AET1Gv20401100

Protein translocation > nucleus > nucleocytoplasmic transport > cargo receptor activities > transport karyopherin (XPO5) (1):
AET3Gv20495900

Protein translocation > nucleus > nucleocytoplasmic transport > cargo receptor activities > export karyopherin (XPO7) (1):
AET3Gv20429200

Protein translocation > nucleus > nucleocytoplasmic transport > cargo receptor activities > transport karyopherin (TNPO3) (2):
AET1Gv20402000, AET4Gv20411200

Protein translocation > nucleus > nucleocytoplasmic transport > cargo receptor activities > transport karyopherin (PLANTKAP) (1):
- AET4Gv20304600

Protein translocation > nucleus > nucleocytoplasmic transport > cargo receptor activities > import karyopherin (IMB1) (7):
- AET1Gv20163800
- AET1Gv20555100
- AET3Gv20740700
- AET4Gv20502600
- AET5Gv20110700
- AET5Gv20226600
- AET5Gv20227500

Protein translocation > nucleus > nucleocytoplasmic transport > cargo receptor activities > import karyopherin (IMB2) (1):
AET2Gv21293700

Protein translocation > nucleus > nucleocytoplasmic transport > cargo receptor activities > import karyopherin (IMB3) (2):
- AET2Gv20407200
- AET4Gv20071800

Protein translocation > nucleus > nucleocytoplasmic transport > cargo receptor activities > import karyopherin (IMB4) (1):
- AET4Gv20551000

Protein translocation > nucleus > nucleocytoplasmic transport > cargo receptor activities > import karyopherin (IMB5) (1):
AET7Gv20528700

Protein translocation > nucleus > nucleocytoplasmic transport > cargo receptor activities > import karyopherin (KA120) (1):
AET2Gv20164400

Protein translocation > nucleus > nucleocytoplasmic transport > cargo receptor activities > import karyopherin (SAD2/EMA1) (1):
- AET2Gv20619700

Protein translocation > nucleus > nucleocytoplasmic transport > cargo receptor activities > export karyopherin (XPO1) (1):
- AET5Gv21220000
